# Nutrient uptake > metal homeostasis > copper > regulation

Organism: Phyllostachys edulis
Source: MapMan bin assignment (PLAZA 5.0)

Nutrient uptake > metal homeostasis > copper > regulation > copper homeostasis regulator (SPL7) (2):
- PH02Gene17319
- PH02Gene36423

Nutrient uptake > metal homeostasis > copper > regulation > copper homeostasis co-regulator (KIN17) (1):
PH02Gene29398

Nutrient uptake > metal homeostasis > copper > regulation > bHLH-Ib-class iron/copper homeostasis regulator (2):
PH02Gene21058, PH02Gene30019

Identifier: 25.4.3.1
Parent bin: Nutrient uptake > metal homeostasis > copper
Child terms with annotated genes: Nutrient uptake > metal homeostasis > copper > regulation > copper homeostasis regulator (SPL7) (2); Nutrient uptake > metal homeostasis > copper > regulation > copper homeostasis co-regulator (KIN17) (1); Nutrient uptake > metal homeostasis > copper > regulation > bHLH-Ib-class iron/copper homeostasis regulator (2)
